Organism: Alteromonas mediterranea DE. Proteins placed by automatic annotation (unreviewed entries).

Member: cysteine desulfurase (EC 2.8.1.7). Genes: iscS (MADE_1012910, F2G7W7)
  (sulfur carrier)-H + L-cysteine = (sulfur carrier)-SH + L-alanine [RHEA:43892]

Pathway: iron-sulfur cluster biosynthesis (cofactor biosynthesis) in Alteromonas mediterranea DE.
